Organism: Helianthus annuus
Source: MapMan bin assignment (PLAZA 5.0)

Genes assigned to this bin (1):
- HanXRQChr17g0565321

MapMan bin: RNA processing > organelle machinery > pre-mRNA splicing > mitochondrial RNA splicing > splicing factor (MID1)
Identifier: 16.11.4.2.4
Parent bin: RNA processing > organelle machinery > pre-mRNA splicing > mitochondrial RNA splicing
